A KEGG organism pathway
Organism: Vibrio ziniensis (Prokaryotes > Bacteria > other Gammaproteobacteria > Vibrio)
The steps and any description are KEGG's general ones. This genome's genes are matched to them by orthology.
Only part of this genome's gene assignments is listed here.

Reaction sequence 1 (genes listed for only part of it):
Step 1: L-Aspartate => 4-Phospho-L-aspartate. ATP + L-Aspartate <=> ADP + 4-Phospho-L-aspartate (R00480, EC 2.7.2.4). Catalysed by bifunctional aspartokinase / homoserine dehydrogenase 1: thrA (G5S32_11795).
Step 2: 4-Phospho-L-aspartate => L-Aspartate 4-semialdehyde. L-Aspartate 4-semialdehyde + Orthophosphate + NADP+ <=> 4-Phospho-L-aspartate + NADPH + H+ (R02291, EC 1.2.1.11). Catalysed by aspartate-semialdehyde dehydrogenase: asd (G5S32_04375), G5S32_10495.
Step 3: L-Aspartate 4-semialdehyde => (2S,4S)-4-Hydroxy-2,3,4,5-tetrahydrodipicolinate. Reaction R10147.
Step 4: (2S,4S)-4-Hydroxy-2,3,4,5-tetrahydrodipicolinate => 2,3,4,5-Tetrahydrodipicolinate. 2,3,4,5-Tetrahydrodipicolinate + NAD+ + H2O <=> (2S,4S)-4-Hydroxy-2,3,4,5-tetrahydrodipicolinate + NADH + H+ (R04198, EC 1.17.1.8). Catalysed by 4-hydroxy-tetrahydrodipicolinate reductase: dapB (G5S32_11895). Alternatively: 2,3,4,5-Tetrahydrodipicolinate + NADP+ + H2O <=> (2S,4S)-4-Hydroxy-2,3,4,5-tetrahydrodipicolinate + NADPH + H+ (R04199, EC 1.17.1.8). Catalysed by 4-hydroxy-tetrahydrodipicolinate reductase: dapB.
Step 5: 2,3,4,5-Tetrahydrodipicolinate => N-Succinyl-2-L-amino-6-oxoheptanedioate. Succinyl-CoA + 2,3,4,5-Tetrahydrodipicolinate + H2O <=> CoA + N-Succinyl-2-L-amino-6-oxoheptanedioate (R04365, EC 2.3.1.117). Catalysed by 2,3,4,5-tetrahydropyridine-2,6-dicarboxylate N-succinyltransferase: dapD (G5S32_11565).
Step 6: N-Succinyl-2-L-amino-6-oxoheptanedioate <=> N-Succinyl-LL-2,6-diaminoheptanedioate. N-Succinyl-LL-2,6-diaminoheptanedioate + 2-Oxoglutarate <=> N-Succinyl-2-L-amino-6-oxoheptanedioate + L-Glutamate (R04475, EC 2.6.1.17). Catalysed by acetylornithine/N-succinyldiaminopimelate aminotransferase: G5S32_01250.
Step 7: N-Succinyl-LL-2,6-diaminoheptanedioate => LL-2,6-Diaminoheptanedioate. N-Succinyl-LL-2,6-diaminoheptanedioate + H2O <=> Succinate + LL-2,6-Diaminoheptanedioate (R02734, EC 3.5.1.18). Catalysed by succinyl-diaminopimelate desuccinylase: dapE (G5S32_10700).
Step 8: LL-2,6-Diaminoheptanedioate <=> meso-2,6-Diaminoheptanedioate (R02735, EC 5.1.1.7). Catalysed by diaminopimelate epimerase: dapF (G5S32_14330).
Step 9: meso-2,6-Diaminoheptanedioate => L-Lysine. meso-2,6-Diaminoheptanedioate <=> L-Lysine + CO2 (R00451, EC 4.1.1.20). Catalysed by diaminopimelate decarboxylase: lysA (G5S32_14335).

Further reactions:
meso-2,6-Diaminoheptanedioate => UDP-N-acetylmuramoyl-L-alanyl-gamma-D-glutamyl-meso-2,6-diaminopimelate. ATP + UDP-N-acetylmuramoyl-L-alanyl-D-glutamate + meso-2,6-Diaminoheptanedioate <=> ADP + Orthophosphate + UDP-N-acetylmuramoyl-L-alanyl-gamma-D-glutamyl-meso-2,6-diaminopimelate (R02788, EC 6.3.2.13). Catalysed by UDP-N-acetylmuramoyl-L-alanyl-D-glutamate--2,6-diaminopimelate ligase: murE (G5S32_11965).
UDP-N-acetylmuramoyl-L-alanyl-gamma-D-glutamyl-meso-2,6-diaminopimelate => UDP-N-acetylmuramoyl-L-alanyl-D-glutamyl-6-carboxy-L-lysyl-D-alanyl-D-alanine. ATP + UDP-N-acetylmuramoyl-L-alanyl-gamma-D-glutamyl-meso-2,6-diaminopimelate + D-Alanyl-D-alanine <=> ADP + Orthophosphate + UDP-N-acetylmuramoyl-L-alanyl-D-glutamyl-6-carboxy-L-lysyl-D-alanyl-D-alanine (R04617, EC 6.3.2.10). Catalysed by UDP-N-acetylmuramoyl-tripeptide--D-alanyl-D-alanine ligase: murF (G5S32_11960).
L-Homoserine <=> L-Aspartate 4-semialdehyde. L-Homoserine + NAD+ <=> L-Aspartate 4-semialdehyde + NADH + H+ (R01773, EC 1.1.1.3). Catalysed by bifunctional aspartokinase / homoserine dehydrogenase 1: thrA.
L-Homoserine <=> L-Aspartate 4-semialdehyde. L-Homoserine + NADP+ <=> L-Aspartate 4-semialdehyde + NADPH + H+ (R01775, EC 1.1.1.3). Catalysed by bifunctional aspartokinase / homoserine dehydrogenase 1: thrA.

The pathway described above: Lysine biosynthesis - Vibrio ziniensis
KEGG pathway vzi00300
Class: Metabolism > Amino acid metabolism

Modules complete in this genome:
Lysine biosynthesis, succinyl-DAP pathway, aspartate => lysine (M00016)
